Organism: Mus musculus (translated from human by orthology)
Modification: phosphorylation
Evidence: text mining, prediction, high-throughput screens or automatic expansion of pathway diagrams; not curated as such by hand; the effect may be indirect

Proteins and sites reported downstream:
1. Dclk1: Ser754 [KEA; PMID 17570479]
2. Foxo1: Ser319 [NCI-PID; PMID 11980723]; Ser326 [NCI-PID; PMID 11980723]
3. Lrp6: Thr1479 [Reactome]; Thr1493 [Reactome]
4. Zyx: Ser305 [PhosphoNetworks]

Upstream protein: Csnk1g2
Protein name: Casein kinase I isoform gamma-2